# Coenzyme metabolism > phylloquinone biosynthesis > salvage phytyl-diphosphate biosynthesis

Organism: Erigeron canadensis
Source: MapMan bin assignment (PLAZA 5.0)

Coenzyme metabolism > phylloquinone biosynthesis > salvage phytyl-diphosphate biosynthesis > phytyl-phosphate kinase (VTE6) (1):
- ECA240G3195

Identifier: 7.14.1
Parent bin: Coenzyme metabolism > phylloquinone biosynthesis
Child terms with annotated genes: Coenzyme metabolism > phylloquinone biosynthesis > salvage phytyl-diphosphate biosynthesis > phytyl-phosphate kinase (VTE6) (1)
